glutamate degradation III

Organism: Solanum tuberosum
Source: PotatoCyc_SGN Gramene table (computationally predicted pathway/genome database)

Reactions in order:
1. NAD(P)H + 2-oxoglutarate + ammonium + H+ <=> NAD(P)+ + H2O + L-glutamate (EC 1.4.1.3; GLUTAMATE-DEHYDROGENASE-NADP+-RXN)
   no enzyme is linked to this step in the database
2. L-glutamate + H+ => 4-aminobutanoate + CO2 (EC 4.1.1.15; GLUTDECARBOX-RXN)
   enzyme: GLUTAMATE DECARBOXYLASE, encoded by SGNU287538, SGNU269741, SGNU287540, SGNU274223, SGNU287539, SGNU277090, SGNU293317
3. 4-aminobutanoate + 2-oxoglutarate => succinate semialdehyde + L-glutamate (EC 2.6.1.19; GABATRANSAM-RXN)
   no enzyme is linked to this step in the database
4. succinate semialdehyde + H2O + NAD+ => succinate + NADH + 2 H+ (EC 1.2.1.24; SUCCINATE-SEMIALDEHYDE-DEHYDROGENASE-RXN)
   no enzyme is linked to this step in the database

Genes (7): SGNU287538, SGNU269741, SGNU287540, SGNU274223, SGNU287539, SGNU277090, SGNU293317

Identifier: GLUDEG-I-PWY
Synonyms: GABA shunt
Pathway class: 4-Aminobutanoate Degradation; L-glutamate Degradation
Evidence in the reference record: computational
